Signaling by ERBB2

Organism: Sus scrofa
Source: Reactome R-SSC-1227986; GO: ERBB2 signaling pathway (GO:0038128)

Inferred computationally, by protein orthology, from the curated human pathway; names of forms and residue numbers follow that pathway's proteins.

Parent pathway: Signaling by Receptor Tyrosine Kinases
Sub-pathways:
- PI3K events in ERBB2 signaling
- Drug-mediated inhibition of ERBB2 signaling
- SHC1 events in ERBB2 signaling
- GRB2 events in ERBB2 signaling
- ERBB2 Regulates Cell Motility
- ERBB2 Activates PTK6 Signaling
- GRB7 events in ERBB2 signaling
- Downregulation of ERBB2 signaling

Steps, following the curated links (steps without a link are placed after those that make their inputs):

Step 1. SRC family kinases phosphorylate ERBB2
ATP [cytosol] + ERBB2 heterodimers [plasma membrane] => ADP [cytosol] + p-Y877-ERBB2 heterodimers [plasma membrane]
Catalyst: p-Y419/420/426-N-myristoyl-SRC/FYN/YES1 [plasma membrane], protein tyrosine kinase activity (EC 2.7.10.2)
Where:
  ERBB2 heterodimers = any of EGF:EGFR:ERBB2, NRG1/2:ERBB3:ERBB2, NRGs/EGFLs:ERBB4:ERBB2
  EGF:EGFR:ERBB2 = complex of EGF:EGFR, ERBB2
  EGF:EGFR = complex of EGFR, EGF(971-1023)
  NRG1/2:ERBB3:ERBB2 = complex of NRG1/2:ERBB3, ERBB2
  NRG1/2:ERBB3 = complex of ERBB3-1, NRG1/2
  NRG1/2 = any of NRG2, NRG1
  NRGs/EGFLs:ERBB4:ERBB2 = any of ERBB2:ERBB4cyt1 heterodimers, ERBB2:ERBB4cyt2 heterodimer
  ERBB2:ERBB4cyt1 heterodimers = complex of ERBB2, NRGs/EGF-like ligands:ERBB4cyt1
  NRGs/EGF-like ligands:ERBB4cyt1 = complex of NRGs/EGF-like ligands, HER4 CYT-1 isoforms
  NRGs/EGF-like ligands = any of EGF-like growth factors, NRG1/2/3/4
  EGF-like growth factors = any of BTC(32-111), EREG(63-108), HBEGF(63-148)
  NRG1/2/3/4 = any of NRG1, NRG2, NRG3
  HER4 CYT-1 isoforms = any of ERBB4 JM-A CYT-1 isoform, ERBB4 JM-B CYT-1 isoform
  ERBB2:ERBB4cyt2 heterodimer = complex of NRGs/EGF-like ligands:ERBB4jmAcyt2, ERBB2
  NRGs/EGF-like ligands:ERBB4jmAcyt2 = complex of NRGs/EGF-like ligands, ERBB4 JM-A CYT-2 isoform
  p-Y877-ERBB2 heterodimers = any of EGF:EGFR:p-Y877-ERBB2, NRG1/2:ERBB3:p-Y877-ERBB2, NRGs/EGFLs:ERBB4:p-Y877-ERBB2
  EGF:EGFR:p-Y877-ERBB2 = complex of EGF:EGFR, p-Y877-ERBB2
  p-Y877-ERBB2: with O4'-phospho-L-tyrosine at 877
  NRG1/2:ERBB3:p-Y877-ERBB2 = complex of p-Y877-ERBB2, NRG1/2:ERBB3
  NRGs/EGFLs:ERBB4:p-Y877-ERBB2 = any of p-Y877-ERBB2:ERBB4cyt1 heterodimers, p-Y877-ERBB2:ERBB4cyt2 heterodimer
  p-Y877-ERBB2:ERBB4cyt1 heterodimers = complex of p-Y877-ERBB2, NRGs/EGF-like ligands:ERBB4cyt1
  p-Y877-ERBB2:ERBB4cyt2 heterodimer = complex of NRGs/EGF-like ligands:ERBB4jmAcyt2, p-Y877-ERBB2
  p-Y419/420/426-N-myristoyl-SRC/FYN/YES1 = any of phospho-MyrG-p-Y419-SRC, phospho-MyrG-p-Y420-FYN, phospho-MyrG-p-Y426-YES1
  phospho-MyrG-p-Y419-SRC: with N-myristoylglycine at 2, O4'-phospho-L-tyrosine at 419
  phospho-MyrG-p-Y420-FYN: with O4'-phospho-L-tyrosine at 420, N-myristoylglycine at 2
  phospho-MyrG-p-Y426-YES1: with O4'-phospho-L-tyrosine at 426, N-myristoylglycine at 2
PMID: 17030621
Next: step 2

Step 2. Trans-autophosphorylation of p-Y877-ERBB2 heterodimers
p-Y877-ERBB2 heterodimers [plasma membrane] + 43 ATP [cytosol] => 43 ADP [cytosol] + Autophosphorylated p-Y877-ERBB2 heterodimers [plasma membrane]
Catalyst: p-Y877-ERBB2 heterodimers [plasma membrane], protein tyrosine kinase activity (EC 2.7.10.2)
Where:
  Autophosphorylated p-Y877-ERBB2 heterodimers = any of EGF:p-6Y-EGFR:p-7Y,Y1112-ERBB2, NRG1/2:p-10Y-ERBB3:p-Y,877-ERBB2, NRGs/EGFLs:p-ERBB4:p-7Y-ERBB2
  EGF:p-6Y-EGFR:p-7Y,Y1112-ERBB2 = complex of EGF:p-6Y-EGFR, p-7Y,Y1112-ERBB2
  EGF:p-6Y-EGFR = complex of EGF(971-1023), p-6Y-EGFR
  p-6Y-EGFR: with O4'-phospho-L-tyrosine at 1016, O4'-phospho-L-tyrosine at 1069, O4'-phospho-L-tyrosine at 1092, O4'-phospho-L-tyrosine at 1110, O4'-phospho-L-tyrosine at 1172, O4'-phospho-L-tyrosine at 1197
  p-7Y,Y1112-ERBB2: with O4'-phospho-L-tyrosine at 1023, O4'-phospho-L-tyrosine at 1112, O4'-phospho-L-tyrosine at 1139, O4'-phospho-L-tyrosine at 1196, O4'-phospho-L-tyrosine at 1221, O4'-phospho-L-tyrosine at 1222, O4'-phospho-L-tyrosine at 1248, O4'-phospho-L-tyrosine at 877
  NRG1/2:p-10Y-ERBB3:p-Y,877-ERBB2 = complex of NRG1/2:p-10Y-ERBB3, p-Y,Y877-ERBB2
  NRG1/2:p-10Y-ERBB3 = complex of NRG1/2, p-10Y-ERBB3-1
  p-10Y-ERBB3-1: with O4'-phospho-L-tyrosine at 1328, O4'-phospho-L-tyrosine at 1054, O4'-phospho-L-tyrosine at 1197, O4'-phospho-L-tyrosine at 1199, O4'-phospho-L-tyrosine at 1222, O4'-phospho-L-tyrosine at 1224, O4'-phospho-L-tyrosine at 1260, O4'-phospho-L-tyrosine at 1262, O4'-phospho-L-tyrosine at 1276, O4'-phospho-L-tyrosine at 1289
  p-Y,Y877-ERBB2: with O4'-phospho-L-tyrosine, O4'-phospho-L-tyrosine at 877
  NRGs/EGFLs:p-ERBB4:p-7Y-ERBB2 = any of NRGs/EGFLs:p-ERBB4cyt1:p-7Y-ERBB2, NRGs/EGFLs:p-ERBB4cyt2:p-7Y-ERBB2
  NRGs/EGFLs:p-ERBB4cyt1:p-7Y-ERBB2 = complex of NRGs/EGF-like ligands:p-ERBB4cyt1, p-7Y-ERBB2
  NRGs/EGF-like ligands:p-ERBB4cyt1 = complex of NRGs/EGF-like ligands, p-ERBB4cyt1
  p-ERBB4cyt1 = any of p-Y1056,Y1188,Y1242-ERBB4 JM-A CYT-1 isoform, p-Y1046,Y1178,Y1232-ERBB4 JM-B CYT-1 isoform
  p-Y1056,Y1188,Y1242-ERBB4 JM-A CYT-1 isoform: with O4'-phospho-L-tyrosine at 1056, O4'-phospho-L-tyrosine at 1188, O4'-phospho-L-tyrosine at 1242
  p-Y1046,Y1178,Y1232-ERBB4 JM-B CYT-1 isoform: with O4'-phospho-L-tyrosine at 1046, O4'-phospho-L-tyrosine at 1178, O4'-phospho-L-tyrosine at 1232
  p-7Y-ERBB2: with O4'-phospho-L-tyrosine at 1023, O4'-phospho-L-tyrosine at 1139, O4'-phospho-L-tyrosine at 1196, O4'-phospho-L-tyrosine at 1221, O4'-phospho-L-tyrosine at 1222, O4'-phospho-L-tyrosine at 1248, O4'-phospho-L-tyrosine at 877
  NRGs/EGFLs:p-ERBB4cyt2:p-7Y-ERBB2 = complex of NRGs/EGF-like ligands:p-ERBB4cyt2, p-7Y-ERBB2
  NRGs/EGF-like ligands:p-ERBB4cyt2 = complex of NRGs/EGF-like ligands, p-Y1172,Y1226-ERBB4 JM-A CYT-2 isoform
  p-Y1172,Y1226-ERBB4 JM-A CYT-2 isoform: with O4'-phospho-L-tyrosine at 1172, O4'-phospho-L-tyrosine at 1226
PMID: 17030621
Leads on, in another pathway, to: MATK (CSK homologous kinase) binds phosphorylated ERBB2 (in Downregulation of ERBB2 signaling); GRB2:SOS1 complex binds phosphorylated ERBB4:ERBB2 heterodimers (in GRB2 events in ERBB2 signaling); Binding of PI3K to p-ERBB2:p-ERBB4 CYT-1 heterodimers (in PI3K events in ERBB2 signaling); PTPN18 binds ERBB2:EGFR heterodimers (in Downregulation of ERBB2 signaling); GRB7 binds phosphorylated heterodimer of ERBB2 and ERBB3 (in GRB7 events in ERBB2 signaling); Binding of PI3K to ERBB2:p-ERBB3 heterodimer (in PI3K events in ERBB2 signaling); Phosphorylated ERBB2 heterodimers bind MEMO1 (in ERBB2 Regulates Cell Motility); PTPN12 dephosphorylates ERBB2 on tyrosine Y1248 (in Downregulation of ERBB2 signaling); Binding of GRB2:GAB1 to p-ERBB2:p-EGFR (in PI3K events in ERBB2 signaling); Activated ERBB2 binds PTK6 (BRK) (in ERBB2 Activates PTK6 Signaling); RNF41 binds neuregulin-activated ERBB3 (in Downregulation of ERBB2:ERBB3 signaling)

Step 3. Trans-autophosphorylation of ERBB2 heterodimers
43 ATP [cytosol] + ERBB2 heterodimers [plasma membrane] => 43 ADP [cytosol] + p-6Y-ERBB2 heterodimers [plasma membrane]
Catalyst: ERBB2 heterodimers [plasma membrane], protein tyrosine kinase activity (EC 2.7.10.2)
Negative regulators: ERBB2:trastuzumab:ERBIN:HSP90:CDC37 [plasma membrane] | ERBB2:TKIs:ERBIN:HSP90:CDC37 [plasma membrane]
Where:
  p-6Y-ERBB2 heterodimers = any of EGF:p-6Y-EGFR:p-6Y,Y1112-ERBB2, NRG1/2:p-10Y-ERBB3:p-Y-ERBB2, NRGs/EGFLs:p-ERBB4:p-6Y-ERBB2
  EGF:p-6Y-EGFR:p-6Y,Y1112-ERBB2 = complex of EGF:p-6Y-EGFR, p-6Y,Y1112-ERBB2
  p-6Y,Y1112-ERBB2: with O4'-phospho-L-tyrosine at 1023, O4'-phospho-L-tyrosine at 1112, O4'-phospho-L-tyrosine at 1139, O4'-phospho-L-tyrosine at 1196, O4'-phospho-L-tyrosine at 1221, O4'-phospho-L-tyrosine at 1222, O4'-phospho-L-tyrosine at 1248
  NRG1/2:p-10Y-ERBB3:p-Y-ERBB2 = complex of NRG1/2:p-10Y-ERBB3, p-Y-ERBB2
  p-Y-ERBB2: with O4'-phospho-L-tyrosine
  NRGs/EGFLs:p-ERBB4:p-6Y-ERBB2 = any of NRGs/EGFLs:p-ERBB4cyt2:p-6Y-ERBB2, NRGs/EGFLs:p-ERBB4cyt1:p-6Y-ERBB2
  NRGs/EGFLs:p-ERBB4cyt2:p-6Y-ERBB2 = complex of NRGs/EGF-like ligands:p-ERBB4cyt2, p-6Y-ERBB2
  p-6Y-ERBB2: with O4'-phospho-L-tyrosine at 1023, O4'-phospho-L-tyrosine at 1139, O4'-phospho-L-tyrosine at 1196, O4'-phospho-L-tyrosine at 1221, O4'-phospho-L-tyrosine at 1222, O4'-phospho-L-tyrosine at 1248
  NRGs/EGFLs:p-ERBB4cyt1:p-6Y-ERBB2 = complex of NRGs/EGF-like ligands:p-ERBB4cyt1, p-6Y-ERBB2
  ERBB2:trastuzumab:ERBIN:HSP90:CDC37 = complex of Ghost homologue of ERBIN, ERBB2:trastuzumab, CDC37, HSP90
  ERBB2:trastuzumab = complex of D5v8 (CRCL), ERBB2
  CDC37 (as a complex) = complex of 2 CDC37
  HSP90 = complex of 2 HSP90AA1
  ERBB2:TKIs:ERBIN:HSP90:CDC37 = complex of Ghost homologue of ERBIN, ERBB2:TKIs, CDC37, HSP90
  ERBB2:TKIs = complex of TKIs (ERBB2), ERBB2
  TKIs (ERBB2) = any of AEE788, AZ5104, Afatinib, CP-724714, CI-1033, Tykerb, HKI-272, Sapitinib, XL647
  AEE788 = AEE788 [Guide to Pharmacology:7643]
  AZ5104 = AZ5104 [Guide to Pharmacology:11580]
  Afatinib = afatinib [Guide to Pharmacology:5667]
  CP-724714 = CP-724714 [Guide to Pharmacology:7883]
  CI-1033 = canertinib [Guide to Pharmacology:5675]
  Tykerb = lapatinib [Guide to Pharmacology:5692]
  HKI-272 = neratinib [Guide to Pharmacology:5686]
  Sapitinib = sapitinib [Guide to Pharmacology:7717]
  XL647 = tesevatinib [Guide to Pharmacology:7944]
PMID: 8665853, 8617750, 7478576, 2543678, 2022652, 7556068, 18721752, 12651161, 1706616, 1688559, 16978839, 8026468
Leads on, in another pathway, to: MATK (CSK homologous kinase) binds phosphorylated ERBB2 (in Downregulation of ERBB2 signaling); GRB2:SOS1 complex binds phosphorylated ERBB4:ERBB2 heterodimers (in GRB2 events in ERBB2 signaling); Binding of PI3K to p-ERBB2:p-ERBB4 CYT-1 heterodimers (in PI3K events in ERBB2 signaling); PTPN18 binds ERBB2:EGFR heterodimers (in Downregulation of ERBB2 signaling); GRB7 binds phosphorylated heterodimer of ERBB2 and ERBB3 (in GRB7 events in ERBB2 signaling); Binding of PI3K to ERBB2:p-ERBB3 heterodimer (in PI3K events in ERBB2 signaling); Phosphorylated ERBB2 heterodimers bind MEMO1 (in ERBB2 Regulates Cell Motility); PTPN12 dephosphorylates ERBB2 on tyrosine Y1248 (in Downregulation of ERBB2 signaling); Binding of GRB2:GAB1 to p-ERBB2:p-EGFR (in PI3K events in ERBB2 signaling); Activated ERBB2 binds PTK6 (BRK) (in ERBB2 Activates PTK6 Signaling); RNF41 binds neuregulin-activated ERBB3 (in Downregulation of ERBB2:ERBB3 signaling)

Step 4. ERBB3 binds neuregulins
ERBB3-1 [plasma membrane] + NRG1/2 [extracellular region] => NRG1/2:ERBB3 [plasma membrane]
PMID: 7929212
Leads on, in another pathway, to: ERBB4 forms heterodimers with ERBB3 (in Signaling by ERBB4)

Genes (sub-pathways included) (44): A0A5K1UB41, BTC, CDC37, CRCL, CUL5, DIAPH1, EGF, EGFR, ERBB2, ERBB3, ERBB4, EREG, FYN, GAB1, GRB2, GRB7, HBEGF, HRAS, HSP90AA1, KRAS, MATK, MEMO1, NRAS, NRG1, NRG2, NRG3, PIK3R1, PRKCA, PRKCD, PRKCE, PTK6, PTPN12, PTPN18, RHOA, RNF41, RPS27A, SHC1, SOS1, SRC, STUB1, UBA52, UBC, USP8, YES1